Atrazine degradation - Halotalea alkalilenta
KEGG pathway haa00791
Organism: Halotalea alkalilenta (Prokaryotes > Bacteria > other Gammaproteobacteria > Halotalea)
Projected from a reference pathway through KEGG orthologs, so not all of it need apply to this organism.
Only part of this genome's gene assignments is listed here.
Class: Metabolism > Xenobiotics biodegradation and metabolism

[Reactions]
Urea => Urea-1-carboxylate. ATP + Urea + HCO3- <=> ADP + Orthophosphate + Urea-1-carboxylate (R00774, EC 6.3.4.6). Catalysed by urea/guanidine carboxylase: A5892_15570, A5892_18615.
Urea-1-carboxylate => CO2. Urea-1-carboxylate + H2O <=> 2 CO2 + 2 Ammonia (R00005, EC 3.5.1.54). Catalysed by allophanate hydrolase: A5892_18620.
ATP + Guanidine + HCO3- <=> ADP + Orthophosphate + Carboxyguanidine (R13626, EC 6.3.4.26). Catalysed by urea/guanidine carboxylase: A5892_15570, A5892_18615.
Carboxyguanidine + H2O <=> Urea-1-carboxylate + Ammonia (R13628, EC 3.5.1.140). Catalysed by carboxyguanidine deiminase: A5892_15560; carboxyguanidine deiminase: A5892_15565.
